Organism: Amycolatopsis saalfeldensis. Proteins placed by automatic annotation (unreviewed entries).

Member. Genes: SAMN04489732_113220 (A0A1H8YC66)
  C-terminal L-cysteinyl-[HypE protein] + carbamoyl phosphate + ATP + H2O = C-terminal S-carboxamide-L-cysteinyl-[HypE protein] + AMP + phosphate + diphosphate + H(+) [RHEA:55636]

Pathway: [NiFe] hydrogenase maturation (protein modification) in Amycolatopsis saalfeldensis.
